Tricarboxylic acid cycle in Ichthyobacterium seriolicida

Class: Carbohydrate metabolism. Proteins placed by automatic annotation (unreviewed entries).

Sub-pathway: (S)-malate from fumarate
Step 1 of 1: fumarate hydratase (EC 4.2.1.2). Genes: fumC (JBKA6_1443, A0A160PBR6)
  (S)-malate = fumarate + H2O [RHEA:12460]

Sub-pathway: isocitrate from oxaloacetate
Step 1 of 2: citrate synthase (unknown stereospecificity) (EC 2.3.3.16); citrate (Si)-synthase (EC 2.3.3.1). Genes: JBKA6_0933 (A0A1J1DYG7)
  oxaloacetate + acetyl-CoA + H2O = citrate + CoA + H(+) [RHEA:16845]
Step 2 of 2: aconitate hydratase (EC 4.2.1.3). Genes: JBKA6_0428 (A0A1J1DX76)
  citrate = D-threo-isocitrate [RHEA:10336]

Sub-pathway: succinate from succinyl-CoA (ligase route)
Step 1 of 1: succinate--CoA ligase (ADP-forming) (EC 6.2.1.5); succinate--CoA ligase (GDP-forming) (EC 6.2.1.4). Genes: sucD (JBKA6_0938, A0A1J1DYH6), sucC (JBKA6_1099, A0A1J1EC76)
  succinate + ATP + CoA = succinyl-CoA + ADP + phosphate [RHEA:17661]
  GTP + succinate + CoA = succinyl-CoA + GDP + phosphate [RHEA:22120]
